UDP-D-xylose biosynthesis

Organism: Populus trichocarpa
Source: Plant Reactome R-PTI-1119563

Inferred computationally, by protein orthology, from the curated rice pathway; names of forms and residue numbers follow that pathway's proteins.

Parent pathway: Carbohydrate metabolism

Steps:

1. UDP-glucuronate decarboxylase
UDP-GlcA → UDP-Xyl + CO2
Location: cytosol
Enzyme or catalyst: Homologues of UDP-D-apiose/UDP-D-xylose synthase (LOC_Os01g73790), UDP-glucuronate decarboxylase activity (EC 4.1.1.35)
Where:
  UDP-GlcA = UDP-alpha-D-glucuronate(3-)
  UDP-Xyl = UDP-alpha-D-xylose(2-)
  Homologues of UDP-D-apiose/UDP-D-xylose synthase (LOC_Os01g73790) = any of LOC7478613, LOC18098003

Genes (2): LOC18098003, LOC7478613